7,8-dihydroneopterin triphosphate biosynthesis in Actinoplanes derwentensis

Class: Cofactor biosynthesis. Proteins placed by automatic annotation (unreviewed entries).

Sub-pathway: 7,8-dihydroneopterin triphosphate from GTP
Step 1 of 1: GTP cyclohydrolase I (EC 3.5.4.16). Genes: folE (SAMN04489716_7272, A0A1H2CYA1)
  GTP + H2O = 7,8-dihydroneopterin 3'-triphosphate + formate + H(+) [RHEA:17473]
